Organism: Mus musculus
Source: Rat Genome Database disease ontology annotations
Evidence codes: ISO sequence orthology

Genes annotated directly (1):
- Hoxa2 (homeobox A2): ISO from OMIM; ISO from CTD PMID:24239177; ISO from ClinVar PMID:25741868

Disease: Microtia, Hearing Impairment, and Cleft Palate
Identifier: DOID:9003920
Synonyms: BILATERAL MICROTIA-DEAFNESS-CLEFT PALATE SYNDROME; HOXA2-RELATED DISORDER
Parent terms: is a cleft palate; is a Congenital Microtia; is a Hearing Loss
